Organism: Mus musculus
Source: Rat Genome Database Pathway Ontology annotations
Evidence codes: IEA electronic annotation; ISO sequence orthology

Genes annotated directly (13):
- Mthfd1 (methylenetetrahydrofolate dehydrogenase (NADP+ dependent), methenyltetrahydrofolate cyclohydrolase, formyltetrahydrofolate synthase): IEA from KEGG; ISO PMID:22332074
- Dmgdh (dimethylglycine dehydrogenase precursor): ISO PMID:15358367
- Mthfr (methylenetetrahydrofolate reductase): IEA from KEGG; ISO PMID:22332074
- Folh1 (folate hydrolase 1): ISO PMID:9501243
- Gart (phosphoribosylglycinamide formyltransferase): IEA from KEGG; ISO PMID:22332074
- Shmt1 (serine hydroxymethyltransferase 1 (soluble)): IEA from KEGG; ISO PMID:22332074; ISO PMID:3110140
- Tyms (thymidylate synthase): IEA from KEGG; ISO PMID:22332074
- Mtrr (5-methyltetrahydrofolate-homocysteine methyltransferase reductase): ISO PMID:20814827
- Dhfr (dihydrofolate reductase): IEA from KEGG; ISO PMID:22332074
- Shmt2 (serine hydroxymethyltransferase 2 (mitochondrial)): IEA from KEGG; ISO PMID:22332074; ISO PMID:3110140
- Atic (5-aminoimidazole-4-carboxamide ribonucleotide formyltransferase/IMP cyclohydrolase): IEA from KEGG; ISO PMID:22332074; ISO PMID:9332377
- Mtr (5-methyltetrahydrofolate-homocysteine methyltransferase): IEA from KEGG; ISO PMID:20814827
- Gnmt (glycine N-methyltransferase): ISO PMID:8278367

Genes annotated directly: IEA from KEGG (10):
Ftcd, Aldh1l1, Amt, Mthfd2, Mthfd2l, Mthfs, Mthfd1l, Mtfmt, Mthfsl, Aldh1l2

Pathway: folate mediated one-carbon metabolic pathway
Folate mediated one-carbon metabolism represents the one-carbon transfer reactions important for de novo purine and thymidylate biosynthesis and for the remethylation of methionine in the methionine cycle and homocysteine metabolism. The methionine cycle also produces the major methyl donor for proteins, nucleic acids, lipids and other small molecules. The folate mediated one-carbon transfer and the folate cycle pathways are part of folate metabolism.
Identifier: PW:0000189
Parent terms: part of folate metabolic pathway
Child terms with annotated genes: altered folate mediated one-carbon metabolic pathway (3)
